Chorismate biosynthesis in Cardiobacterium hominis ATCC 15826

Class: Metabolic intermediate biosynthesis. Proteins placed by automatic annotation (unreviewed entries).

Sub-pathway: chorismate from D-erythrose 4-phosphate and phosphoenolpyruvate
Step 1 of 7: 3-deoxy-7-phosphoheptulonate synthase (EC 2.5.1.54). Genes: aroG (HMPREF0198_0493, C8N7L6)
  D-erythrose 4-phosphate + phosphoenolpyruvate + H2O = 7-phospho-2-dehydro-3-deoxy-D-arabino-heptonate + phosphate [RHEA:14717]
Step 2 of 7: 3-dehydroquinate synthase (EC 4.2.3.4). Genes: aroB (HMPREF0198_2437, C8ND59)
  7-phospho-2-dehydro-3-deoxy-D-arabino-heptonate = 3-dehydroquinate + phosphate [RHEA:21968]
Step 3 of 7: 3-dehydroquinate dehydratase (EC 4.2.1.10). Genes: aroQ (HMPREF0198_0785, C8N8F8)
  3-dehydroquinate = 3-dehydroshikimate + H2O [RHEA:21096]
Step 4 of 7: shikimate dehydrogenase (NADP(+)) (EC 1.1.1.25). Genes: aroE (HMPREF0198_1778, C8NBA0)
  shikimate + NADP(+) = 3-dehydroshikimate + NADPH + H(+) [RHEA:17737]
Step 5 of 7: shikimate kinase (EC 2.7.1.71). Genes: aroK (HMPREF0198_1715, C8NB37)
  shikimate + ATP = 3-phosphoshikimate + ADP + H(+) [RHEA:13121]
Step 6 of 7: 3-phosphoshikimate 1-carboxyvinyltransferase (EC 2.5.1.19). Genes: aroA (HMPREF0198_1401, C8NA73)
  3-phosphoshikimate + phosphoenolpyruvate = 5-O-(1-carboxyvinyl)-3-phosphoshikimate + phosphate [RHEA:21256]
Step 7 of 7: chorismate synthase (EC 4.2.3.5). Genes: aroC (HMPREF0198_2092, C8NC64)
  5-O-(1-carboxyvinyl)-3-phosphoshikimate = chorismate + phosphate [RHEA:21020]
